# Sulfur relay system - Thomasclavelia spiroformis
KEGG pathway tsf04122
Organism: Thomasclavelia spiroformis (Prokaryotes > Bacteria > other Bacillota > Thomasclavelia)
The steps and any description are KEGG's general ones. This genome's genes are matched to them by orthology.
Class: Genetic Information Processing > Folding, sorting and degradation

[Interactions and regulation (reference wiring, genes placed by orthology)]
NQ543_07780 [iscS] activates thiI.

[Genes]
NQ543_07780: cysteine desulfurase [K04487; EC 2.8.1.7]
mnmA (NQ543_07030): tRNA 2-thiouridine(34) synthase MnmA [K00566; EC 2.8.1.13]
thiI (NQ543_07775): tRNA 4-thiouridine(8) synthase ThiI [K03151; EC 2.8.1.4]
